1-deoxy-D-xylulose 5-phosphate biosynthesis in Ferrimonas lipolytica

Class: Metabolic intermediate biosynthesis. Proteins placed by automatic annotation (unreviewed entries).

Sub-pathway: 1-deoxy-D-xylulose 5-phosphate from D-glyceraldehyde 3-phosphate and pyruvate
Step 1 of 1: 1-deoxy-D-xylulose-5-phosphate synthase (EC 2.2.1.7). Genes: dxs (HER31_00905, A0A6H1U963)
  D-glyceraldehyde 3-phosphate + pyruvate + H(+) = 1-deoxy-D-xylulose 5-phosphate + CO2 [RHEA:12605]
